Organism: Oryza sativa Japonica Group
Source: PlantRegMap (part 2 of 2)
Method: promoter motif matches that lie in conserved elements or pass the FunTFBS conservation filter

Targets with a motif in a conserved element, continued:
LOC_Os01g03650, LOC_Os04g52130, LOC_Os07g36090, LOC_Os07g23720, LOC_Os10g02509, LOC_Os07g46300, LOC_Os06g46240, LOC_Os06g45040, LOC_Os06g17130, LOC_Os03g63550, LOC_Os12g38300, LOC_Os03g21710, LOC_Os03g54980, LOC_Os05g05220, LOC_Os03g10360, LOC_Os03g02310, LOC_Os03g44880, LOC_Os04g51650, LOC_Os09g24190, LOC_Os12g04424, LOC_Os01g56640, LOC_Os02g10110, LOC_Os02g02330, LOC_Os08g39050, LOC_Os01g01030,
LOC_Os02g03070, LOC_Os01g43170, LOC_Os10g17454, LOC_Os03g09920, LOC_Os01g10240, LOC_Os03g59540, LOC_Os03g15290, LOC_Os06g14630, LOC_Os07g45300, LOC_Os08g40250, LOC_Os06g21480, LOC_Os08g42170, LOC_Os01g67750, LOC_Os02g37000, LOC_Os01g42990, LOC_Os06g40600, LOC_Os06g08380, LOC_Os03g10590, LOC_Os08g31270, LOC_Os01g51270, LOC_Os03g21530, LOC_Os06g36170, LOC_Os03g57300, LOC_Os07g31340, LOC_Os06g47270,
LOC_Os03g17084, LOC_Os02g28040, LOC_Os12g31840, LOC_Os10g17740, LOC_Os02g53450, LOC_Os01g11580, LOC_Os06g22130, LOC_Os10g32810, LOC_Os06g13020, LOC_Os07g02960, LOC_Os07g46700, LOC_Os05g06460, LOC_Os06g27860, LOC_Os02g35890, LOC_Os07g06070, LOC_Os06g33170, LOC_Os12g10200, LOC_Os07g33100, LOC_Os08g41040, LOC_Os11g20689, LOC_Os06g09400, LOC_Os01g60480, LOC_Os04g54410, LOC_Os06g36040, LOC_Os06g12680,
LOC_Os04g53380, LOC_Os08g28090, LOC_Os07g06890, LOC_Os10g39520, LOC_Os04g46370, LOC_Os01g43260, LOC_Os01g61530, LOC_Os08g25090, LOC_Os08g16570, LOC_Os02g48660, LOC_Os11g02800, LOC_Os11g08980, LOC_Os04g39220, LOC_Os08g15170, LOC_Os03g19375, LOC_Os03g20560, LOC_Os01g70430, LOC_Os08g05550, LOC_Os01g10290, LOC_Os03g63910, LOC_Os03g55140, LOC_Os03g13800, LOC_Os11g05120, LOC_Os07g11440, LOC_Os04g33460,
LOC_Os05g04640, LOC_Os01g59520, LOC_Os01g12930, LOC_Os01g20800, LOC_Os01g17160, LOC_Os01g14070, LOC_Os03g20790, LOC_Os09g29080, LOC_Os12g10184, LOC_Os09g04670, LOC_Os05g50840, LOC_Os03g31134, LOC_Os07g36830, LOC_Os07g33954, LOC_Os07g47640, LOC_Os10g25260, LOC_Os01g10460, LOC_Os01g05140, LOC_Os01g40400, LOC_Os03g50570, LOC_Os09g25950, LOC_Os12g10690, LOC_Os07g02780, LOC_Os01g25610, LOC_Os01g53810,
LOC_Os07g34740, LOC_Os05g32140, LOC_Os11g08100, LOC_Os11g45030, LOC_Os07g09530, LOC_Os03g43350, LOC_Os02g37010, LOC_Os01g54020, LOC_Os06g10810, LOC_Os10g38920, LOC_Os02g39320, LOC_Os03g57070, LOC_Os10g31070, LOC_Os04g44710, LOC_Os08g29150, LOC_Os12g42650, LOC_Os12g06650, LOC_Os04g53170, LOC_Os06g04040, LOC_Os07g42395, LOC_Os02g40830, LOC_Os08g37290, LOC_Os02g48720, LOC_Os05g23440, LOC_Os09g08430,
LOC_Os06g37640, LOC_Os04g21470, LOC_Os01g17030, LOC_Os01g46650, LOC_Os01g64900, LOC_Os09g07300, LOC_Os10g39060, LOC_Os03g21520, LOC_Os01g31810, LOC_Os06g36880, LOC_Os02g49620, LOC_Os11g47130, LOC_Os12g04934, LOC_Os02g30050, LOC_Os07g09710, LOC_Os01g05850, LOC_Os12g05770, LOC_Os03g03480, LOC_Os02g44850, LOC_Os12g37519, LOC_Os05g38490, LOC_Os12g18130, LOC_Os05g42110, LOC_Os06g44370, LOC_Os02g48130,
LOC_Os03g40070, LOC_Os05g06014, LOC_Os03g12790, LOC_Os05g03550, LOC_Os12g01750, LOC_Os01g10100, LOC_Os03g42010, LOC_Os03g02410, LOC_Os01g57620, LOC_Os01g01670, LOC_Os07g40930, LOC_Os02g40410, LOC_Os06g44150, LOC_Os03g60740, LOC_Os01g48140, LOC_Os05g50090, LOC_Os01g32964, LOC_Os03g45410, LOC_Os05g13960, LOC_Os05g46220, LOC_Os03g09310, LOC_Os03g62650, LOC_Os09g29380, LOC_Os05g34070, LOC_Os06g06410,
LOC_Os04g53670, LOC_Os04g10690, LOC_Os04g58980, LOC_Os04g45360, LOC_Os02g13500, LOC_Os07g42324, LOC_Os02g31980, LOC_Os03g23020, LOC_Os06g10940, LOC_Os12g13460, LOC_Os01g07880, LOC_Os02g03730, LOC_Os02g53660, LOC_Os11g36700, LOC_Os01g62210, LOC_Os01g39870, LOC_Os10g32880, LOC_Os10g22250, LOC_Os07g41564, LOC_Os07g31430, LOC_Os04g36880, LOC_Os06g36160, LOC_Os07g07094, LOC_Os04g42030, LOC_Os02g02310,
LOC_Os01g54340, LOC_Os06g22150, LOC_Os01g14926, LOC_Os10g36610, LOC_Os02g06300, LOC_Os07g30469, LOC_Os08g41740, LOC_Os01g57630, LOC_Os10g28330, LOC_Os02g43960, LOC_Os01g05860, LOC_Os08g41010, LOC_Os12g08820, LOC_Os08g44520, LOC_Os04g53440, LOC_Os12g09140, LOC_Os01g47610, LOC_Os07g44320, LOC_Os11g42290, LOC_Os08g10649, LOC_Os02g10220, LOC_Os12g01180, LOC_Os01g07590, LOC_Os10g07420, LOC_Os01g55799,
LOC_Os02g09500, LOC_Os05g05260, LOC_Os08g09100, LOC_Os10g34071, LOC_Os05g04210, LOC_Os11g44260, LOC_Os02g10490, LOC_Os04g34970, LOC_Os01g72090, LOC_Os03g07370, LOC_Os01g61170, LOC_Os04g51770, LOC_Os06g41520, LOC_Os02g14860, LOC_Os03g62160, LOC_Os04g38700, LOC_Os06g49070, LOC_Os05g43650, LOC_Os04g02670, LOC_Os07g27650, LOC_Os01g59320, LOC_Os05g38520, LOC_Os03g44300, LOC_Os08g20120, LOC_Os07g36170,
LOC_Os01g08790, LOC_Os11g35810, LOC_Os03g52780, LOC_Os12g17550, LOC_Os03g30800, LOC_Os03g49210, LOC_Os03g03610, LOC_Os10g32920, LOC_Os03g11960, LOC_Os08g36700, LOC_Os04g19700, LOC_Os04g44880, LOC_Os10g42100, LOC_Os04g32090, LOC_Os09g18280, LOC_Os03g49524, LOC_Os03g50090, LOC_Os01g07320, LOC_Os08g25390, LOC_Os01g08300, LOC_Os01g12940, LOC_Os07g06060, LOC_Os10g10500, LOC_Os01g65200, LOC_Os02g45920,
LOC_Os05g19280, LOC_Os08g23730, LOC_Os01g05010, LOC_Os04g38250, LOC_Os05g46040, LOC_Os02g54500, LOC_Os02g09890, LOC_Os01g68450, LOC_Os12g04210, LOC_Os03g21800, LOC_Os02g54540, LOC_Os02g03910, LOC_Os01g10320, LOC_Os05g31160, LOC_Os03g24250, LOC_Os05g02050, LOC_Os01g55960, LOC_Os01g11780, LOC_Os05g09580, LOC_Os03g19580, LOC_Os06g02480, LOC_Os02g50320, LOC_Os01g61814, LOC_Os09g39590, LOC_Os02g57500,
LOC_Os11g06030, LOC_Os02g09530, LOC_Os07g03418, LOC_Os10g22580, LOC_Os11g25030, LOC_Os07g35720, LOC_Os03g15900, LOC_Os02g46350, LOC_Os04g50790, LOC_Os11g29810, LOC_Os06g43790, LOC_Os05g33460, LOC_Os09g36180, LOC_Os04g01910, LOC_Os01g12140, LOC_Os08g44420, LOC_Os04g41280, LOC_Os01g51230, LOC_Os06g45250, LOC_Os02g57030, LOC_Os10g34470, LOC_Os08g04170, LOC_Os02g49460, LOC_Os06g07480, LOC_Os12g04000,
LOC_Os06g12660, LOC_Os03g60920, LOC_Os05g19370, LOC_Os02g07420, LOC_Os05g06840, LOC_Os03g07340, LOC_Os07g05110, LOC_Os02g35610, LOC_Os06g44100, LOC_Os02g09880, LOC_Os03g18570, LOC_Os02g46710, LOC_Os03g44500, LOC_Os10g30750, LOC_Os01g07350, LOC_Os03g63680, LOC_Os03g53660, LOC_Os08g05810, LOC_Os05g41720, LOC_Os12g31380, LOC_Os03g20570, LOC_Os02g56950, LOC_Os03g62480, LOC_Os03g13550, LOC_Os03g61470,
LOC_Os04g53612, LOC_Os03g24160, LOC_Os07g38010, LOC_Os01g68710, LOC_Os02g10540, LOC_Os02g38480, LOC_Os05g05560, LOC_Os11g35870, LOC_Os07g09620, LOC_Os01g19470, LOC_Os04g54420, LOC_Os07g12590, LOC_Os01g31570, LOC_Os04g32600, LOC_Os04g35260, LOC_Os09g25370, LOC_Os07g22534, LOC_Os11g06750, LOC_Os10g25220, LOC_Os02g52380, LOC_Os12g24240, LOC_Os02g43480, LOC_Os07g38540, LOC_Os01g64880, LOC_Os05g51820,
LOC_Os01g63160, LOC_Os03g59020, LOC_Os02g46839, LOC_Os03g51840, LOC_Os01g08580, LOC_Os03g27260, LOC_Os05g25030, LOC_Os07g07210, LOC_Os02g31150, LOC_Os07g31850, LOC_Os03g55730, LOC_Os02g26140, LOC_Os01g14130, LOC_Os04g16670, LOC_Os02g46090, LOC_Os10g08850, ChrUn.fgenesh.gene.73, LOC_Os07g03328, LOC_Os06g34910, LOC_Os07g37830, LOC_Os04g26890, LOC_Os04g09450, LOC_Os09g32800, LOC_Os06g22390, LOC_Os01g34390,
LOC_Os09g36900, LOC_Os04g14680, LOC_Os03g56830, LOC_Os04g50730, LOC_Os05g07000, LOC_Os02g55940, LOC_Os08g06344, LOC_Os05g14030, LOC_Os08g43300, LOC_Os01g67770, LOC_Os06g49290, LOC_Os02g27769, LOC_Os04g53620, LOC_Os04g40740, LOC_Os02g08190, LOC_Os01g60190, LOC_Os03g30770, LOC_Os03g21810, LOC_Os01g49670, LOC_Os01g66230, LOC_Os03g58720, LOC_Os04g49500, LOC_Os08g08220, LOC_Os03g18000, LOC_Os01g13680,
LOC_Os12g23520, LOC_Os02g16790, LOC_Os03g62690, LOC_Os10g35190, LOC_Os04g23210, LOC_Os04g37960, LOC_Os04g40040, LOC_Os02g13020, LOC_Os02g43870, LOC_Os12g01940, LOC_Os01g72550, LOC_Os03g54890, LOC_Os04g45940, LOC_Os06g14170, LOC_Os05g13950, LOC_Os06g11180, LOC_Os02g13770, LOC_Os04g46384, LOC_Os04g01520, LOC_Os03g58430, LOC_Os04g34100, LOC_Os04g31950, LOC_Os06g19460, LOC_Os12g25440, LOC_Os07g44700,
LOC_Os02g14790, LOC_Os01g60660, LOC_Os12g31560, LOC_Os05g44390, LOC_Os01g59070, LOC_Os02g32570, LOC_Os09g31140, LOC_Os11g03450, LOC_Os03g08690, LOC_Os01g10760, LOC_Os05g45540, LOC_Os12g07190, LOC_Os09g24240, LOC_Os08g33740, LOC_Os05g26660, LOC_Os11g33100, LOC_Os09g36670, LOC_Os01g34330, LOC_Os07g19070, LOC_Os02g10370, LOC_Os03g19275, LOC_Os05g23430, LOC_Os03g54880, LOC_Os03g61019, LOC_Os06g46540,
LOC_Os07g40790, LOC_Os10g33980, LOC_Os09g39380, LOC_Os01g42800, LOC_Os03g06210, LOC_Os11g13420, LOC_Os06g03676, LOC_Os05g11810, LOC_Os02g19850, LOC_Os04g39650, LOC_Os01g36690, LOC_Os03g60910, LOC_Os09g24560, LOC_Os06g05090, LOC_Os05g02730, LOC_Os05g32270, LOC_Os03g61140, LOC_Os05g36140, LOC_Os03g45910, LOC_Os12g33020, LOC_Os01g65600, LOC_Os06g24500, LOC_Os01g73750, LOC_Os05g24210, LOC_Os05g49790,
LOC_Os01g52250, LOC_Os02g14710, LOC_Os03g19760, LOC_Os07g10400, LOC_Os04g47590, LOC_Os06g29430, LOC_Os01g67720, LOC_Os01g49290, LOC_Os12g39350, LOC_Os12g44160, LOC_Os12g40130, LOC_Os07g19470, LOC_Os07g32900, LOC_Os08g13850, LOC_Os02g41780, LOC_Os04g32300, LOC_Os05g46290, LOC_Os08g34960, LOC_Os09g35970, LOC_Os03g22880, LOC_Os04g44760, LOC_Os03g07290, LOC_Os02g43810, LOC_Os02g31140, LOC_Os05g37170,
LOC_Os08g23460, LOC_Os04g52074, LOC_Os02g56565, LOC_Os01g29760, LOC_Os08g02530, LOC_Os02g35160, LOC_Os06g07620, LOC_Os06g01960, LOC_Os02g55370, LOC_Os03g19500, LOC_Os02g52720, ChrSy.fgenesh.gene.37, LOC_Os01g55974, LOC_Os09g25040, LOC_Os03g52475, LOC_Os04g46110, LOC_Os07g39530, LOC_Os04g04320, LOC_Os04g17130, LOC_Os10g34030, LOC_Os09g39810, LOC_Os07g28060, LOC_Os05g07270, LOC_Os01g48700, LOC_Os09g25590,
LOC_Os12g32960, LOC_Os03g17590, LOC_Os03g22060, LOC_Os04g46894, LOC_Os02g21090, LOC_Os12g38670, LOC_Os12g38660, LOC_Os10g41190, LOC_Os02g46700, LOC_Os08g33030, LOC_Os01g60780, LOC_Os06g10600, LOC_Os04g21360, LOC_Os07g41260, LOC_Os02g33850, LOC_Os02g50360, LOC_Os07g26640, LOC_Os11g01880, LOC_Os03g06200, LOC_Os10g35580, LOC_Os08g17680, LOC_Os01g16640, LOC_Os07g47780, LOC_Os07g40320, LOC_Os10g42080,
LOC_Os10g32860, LOC_Os02g45880, LOC_Os08g15080, LOC_Os05g48940, LOC_Os05g32070, LOC_Os12g03094, LOC_Os10g41000, LOC_Os03g61700, LOC_Os12g42150, LOC_Os01g67120, LOC_Os07g46750, LOC_Os12g39130, LOC_Os05g45280, LOC_Os01g17040, LOC_Os01g70940, LOC_Os01g62650, LOC_Os07g02300, LOC_Os04g47280, LOC_Os12g42140, LOC_Os01g36460, LOC_Os02g48640, LOC_Os04g40850, LOC_Os04g36720, LOC_Os02g19510, LOC_Os04g17080,
LOC_Os04g44290, LOC_Os08g03390, LOC_Os06g34350, LOC_Os05g46270, LOC_Os09g09460, LOC_Os03g11130, LOC_Os04g51700, LOC_Os08g37380, LOC_Os01g11260, LOC_Os05g48410, LOC_Os01g05090, LOC_Os06g19380, LOC_Os03g12310, LOC_Os03g15810, LOC_Os06g43850, LOC_Os05g46280, LOC_Os02g02110, LOC_Os02g50370, LOC_Os09g34190, LOC_Os03g63090, LOC_Os07g46610, LOC_Os01g60180, LOC_Os11g40920, LOC_Os01g49350, LOC_Os02g04970,
LOC_Os05g08590, LOC_Os08g34750, LOC_Os10g39110, LOC_Os04g37520, LOC_Os03g42480, LOC_Os03g50070, LOC_Os01g58080, LOC_Os04g42990, LOC_Os03g19400, LOC_Os01g61700, LOC_Os03g02480, LOC_Os01g14830, LOC_Os04g38630, LOC_Os11g45250, LOC_Os06g41600, LOC_Os10g34370, LOC_Os01g73130, LOC_Os10g30870, LOC_Os10g05000, LOC_Os06g03720, LOC_Os02g41480, LOC_Os04g41800, LOC_Os07g33330, LOC_Os12g03190, LOC_Os04g43370,
LOC_Os11g13920, LOC_Os01g16900, LOC_Os01g61210, LOC_Os07g46740, LOC_Os04g56640, LOC_Os02g56020, LOC_Os05g42010, LOC_Os01g52060, LOC_Os01g63950, LOC_Os01g73810, LOC_Os05g34730, LOC_Os09g08330, LOC_Os11g11520, LOC_Os02g39750, LOC_Os02g36000, LOC_Os09g32025, LOC_Os03g40700, LOC_Os02g01230, LOC_Os01g07080, LOC_Os08g05560, LOC_Os05g33050, LOC_Os04g43140, LOC_Os02g54290, LOC_Os07g42610, LOC_Os06g15360,
LOC_Os01g50060, LOC_Os06g17090, LOC_Os11g01890, LOC_Os03g27750, LOC_Os03g49450, LOC_Os07g43980, LOC_Os02g03030, LOC_Os04g17064, LOC_Os11g06590, LOC_Os01g11980, LOC_Os03g63554, LOC_Os09g28560, LOC_Os06g41910, LOC_Os11g44430, LOC_Os06g06480, LOC_Os02g58090, LOC_Os10g42860, LOC_Os01g07610, LOC_Os02g02850, LOC_Os03g50300, LOC_Os01g47780, LOC_Os07g06440, LOC_Os01g56590, LOC_Os10g34430, LOC_Os12g13150,
LOC_Os12g34419, LOC_Os05g13530, LOC_Os09g15830, LOC_Os07g09630, LOC_Os04g39260, LOC_Os05g44020, LOC_Os07g37060, LOC_Os06g42210, LOC_Os03g02970, LOC_Os09g36735, LOC_Os08g20420, LOC_Os09g10710, LOC_Os03g15550, LOC_Os10g37670, LOC_Os02g53260, LOC_Os07g10540, LOC_Os06g50090, LOC_Os04g54610, LOC_Os06g08500, LOC_Os08g42950, LOC_Os01g55730, LOC_Os06g04600, LOC_Os09g19980, LOC_Os07g04750, LOC_Os02g27100,
LOC_Os04g21650, LOC_Os05g05730, LOC_Os05g05320, LOC_Os03g58650, LOC_Os03g35920, LOC_Os04g20630, LOC_Os06g10220, LOC_Os05g15360, LOC_Os02g54710, LOC_Os09g38020, LOC_Os10g06600, LOC_Os08g08420, LOC_Os01g21585, LOC_Os11g42420, LOC_Os09g27980, LOC_Os08g14490, LOC_Os12g07480, LOC_Os02g49280, LOC_Os02g03440, LOC_Os01g66240, LOC_Os05g48360, LOC_Os07g46440, LOC_Os05g37910, LOC_Os07g29440, LOC_Os10g30860,
LOC_Os01g13520, LOC_Os02g43310, LOC_Os01g08150, LOC_Os01g42960, LOC_Os01g61830, LOC_Os06g20354, LOC_Os08g31700, LOC_Os03g50940, LOC_Os04g33840, LOC_Os09g29370, LOC_Os05g22970, LOC_Os03g51520, LOC_Os01g20000, LOC_Os06g40200, LOC_Os01g56969, LOC_Os02g42470, LOC_Os03g43850, LOC_Os04g32590, LOC_Os05g03160, LOC_Os08g35750, LOC_Os03g14840, LOC_Os08g05480, LOC_Os10g31790, LOC_Os10g29690, LOC_Os02g45090,
ChrSy.fgenesh.gene.47, LOC_Os01g12800, LOC_Os07g12810, LOC_Os06g12210, LOC_Os08g28200, LOC_Os01g55580, LOC_Os04g35650, LOC_Os02g03690, LOC_Os01g06400, LOC_Os07g34390, LOC_Os04g24520, LOC_Os10g30590, LOC_Os04g45610, LOC_Os01g70120, LOC_Os08g11320, LOC_Os06g10800, LOC_Os08g39480, LOC_Os10g41360, LOC_Os03g54750, LOC_Os01g65810, LOC_Os03g52430, LOC_Os05g38860, LOC_Os04g57880, LOC_Os05g07030, LOC_Os03g20780,
LOC_Os05g23600, LOC_Os07g44100, LOC_Os01g36610, LOC_Os04g46310, LOC_Os10g19190, LOC_Os02g11030, LOC_Os09g36100, LOC_Os06g16290, LOC_Os07g13940, LOC_Os03g10420, LOC_Os05g01920, LOC_Os02g02880, LOC_Os09g34214, LOC_Os09g27850, LOC_Os06g01810, LOC_Os07g30154, LOC_Os09g38540, LOC_Os02g49680, LOC_Os09g13600, LOC_Os03g30400, LOC_Os03g52760, LOC_Os01g42410, LOC_Os08g41420, LOC_Os04g32870, LOC_Os04g01290,
LOC_Os07g06450, LOC_Os03g38980, LOC_Os06g51160, LOC_Os01g38030, LOC_Os08g43080, LOC_Os01g66710, LOC_Os02g02360, LOC_Os04g58480, LOC_Os09g25600, LOC_Os06g45670, LOC_Os01g16910, LOC_Os05g32850, LOC_Os03g15200, LOC_Os02g26260, LOC_Os07g46770, LOC_Os03g11020, LOC_Os08g34740, LOC_Os03g57680, LOC_Os07g46800, LOC_Os06g11420, LOC_Os05g28750, LOC_Os09g35900, LOC_Os04g31804, LOC_Os04g52300, LOC_Os03g13030,
LOC_Os01g62810, LOC_Os04g56710, LOC_Os06g08520, LOC_Os05g03200, LOC_Os10g37490, LOC_Os03g10780, LOC_Os11g01594, LOC_Os09g31060, LOC_Os04g25960, LOC_Os06g02610, LOC_Os09g34330, LOC_Os04g42600, LOC_Os01g72930, LOC_Os01g08820, LOC_Os05g11460, LOC_Os08g36550, LOC_Os09g39540, LOC_Os09g26760, LOC_Os08g17110, LOC_Os09g35690, LOC_Os02g44102, LOC_Os11g03530, LOC_Os12g01950, LOC_Os10g37260, LOC_Os06g13000,
LOC_Os06g09380, LOC_Os01g65260, LOC_Os07g06410, LOC_Os01g08830, LOC_Os01g40600, LOC_Os09g01620, LOC_Os01g72980, LOC_Os07g33470, LOC_Os11g22760, LOC_Os04g33210, LOC_Os03g04750, LOC_Os09g21460, LOC_Os05g37160, LOC_Os05g28720, LOC_Os11g34200, LOC_Os12g08160, LOC_Os01g70330, LOC_Os08g05530, LOC_Os09g01360, LOC_Os02g46120, LOC_Os10g42280, LOC_Os09g36250, LOC_Os03g27340, LOC_Os09g24670, LOC_Os03g51900,
LOC_Os01g42040, LOC_Os06g04620, LOC_Os01g14440, LOC_Os05g45580, LOC_Os02g38190, LOC_Os09g20490, LOC_Os11g01410, LOC_Os07g45195, LOC_Os03g26440, LOC_Os02g49570, LOC_Os03g17600, LOC_Os05g50930, LOC_Os06g49520, LOC_Os04g41580, LOC_Os03g53280, LOC_Os02g03420, LOC_Os07g45330, LOC_Os03g29830, LOC_Os08g43150, LOC_Os03g04260, LOC_Os01g34080, LOC_Os04g52560, LOC_Os06g02590, LOC_Os09g21780, LOC_Os01g54030,
LOC_Os12g29670, LOC_Os08g03380, LOC_Os10g09710, LOC_Os03g63410, LOC_Os09g07120, LOC_Os02g34350, LOC_Os03g03420, LOC_Os06g46870, LOC_Os07g37220, LOC_Os05g36050, LOC_Os05g03000, LOC_Os06g22070, LOC_Os06g17880, LOC_Os10g36229, LOC_Os08g37270, LOC_Os03g46650, LOC_Os09g39594, LOC_Os09g27240, LOC_Os02g01760, LOC_Os03g13770, LOC_Os02g13630, LOC_Os11g33330, LOC_Os02g39600, LOC_Os01g16510, LOC_Os03g21020,
LOC_Os07g41710, LOC_Os03g53780, LOC_Os03g14810, LOC_Os09g31522, LOC_Os09g20310, LOC_Os05g41250, LOC_Os04g44810, LOC_Os11g05370, LOC_Os08g37250, LOC_Os08g02410, LOC_Os08g35180, LOC_Os08g38160, LOC_Os12g18210, LOC_Os08g03450, LOC_Os12g08210, LOC_Os03g27290, LOC_Os10g32780, LOC_Os05g50220, LOC_Os03g18160, LOC_Os04g23739, LOC_Os12g38230, LOC_Os06g45800, LOC_Os08g27630, LOC_Os07g34730, LOC_Os01g61044,
LOC_Os03g63290, LOC_Os03g19570, LOC_Os03g61550, LOC_Os02g02990, LOC_Os10g33240, LOC_Os01g52630, LOC_Os03g24180, LOC_Os07g05210, LOC_Os10g26650, LOC_Os07g31720, LOC_Os01g58510, LOC_Os07g33630, LOC_Os03g05460, LOC_Os01g17065, LOC_Os01g59990, LOC_Os02g58300, LOC_Os07g37680, LOC_Os03g59990, LOC_Os09g30290, LOC_Os03g64350, LOC_Os02g07350, LOC_Os04g33690, LOC_Os07g13590, LOC_Os10g30620, LOC_Os01g45750,
LOC_Os03g63650, LOC_Os03g02890, LOC_Os12g32284, LOC_Os03g21130, LOC_Os06g49870, LOC_Os09g39550, LOC_Os03g06340, LOC_Os07g46500, LOC_Os01g18670, LOC_Os02g13900, LOC_Os04g38000, LOC_Os01g18440, LOC_Os03g22330, LOC_Os07g05580, LOC_Os01g56670, LOC_Os06g47834, LOC_Os05g50360, LOC_Os06g41060, LOC_Os12g25860, LOC_Os01g13080, LOC_Os11g08940, LOC_Os01g18790, LOC_Os06g49505, LOC_Os04g58130, LOC_Os04g48840,
LOC_Os01g06390, LOC_Os02g01740, LOC_Os04g20930, LOC_Os02g52460, LOC_Os12g01580, LOC_Os06g04150, LOC_Os01g61630, LOC_Os01g53940, LOC_Os06g17830, LOC_Os04g41020, LOC_Os02g40720, LOC_Os01g67550, LOC_Os03g09220, LOC_Os02g36360, LOC_Os03g22180, LOC_Os03g62230, LOC_Os08g43040, LOC_Os03g13480, LOC_Os01g33070, LOC_Os01g46250, LOC_Os06g50170, LOC_Os08g41690, LOC_Os02g50620, LOC_Os01g64690, LOC_Os03g26791,
LOC_Os06g10420, LOC_Os05g38190, LOC_Os06g15600, LOC_Os02g17990, LOC_Os03g24880, LOC_Os04g38930, LOC_Os04g55860, LOC_Os06g12530, LOC_Os05g39800, LOC_Os04g14510, LOC_Os07g02140, LOC_Os07g32890, LOC_Os12g39650, LOC_Os01g63910, LOC_Os02g35220, LOC_Os03g22070, LOC_Os03g04990, LOC_Os05g40180, LOC_Os09g30330, LOC_Os04g36770, LOC_Os01g12460, LOC_Os01g07340, LOC_Os12g37890, LOC_Os08g35080, LOC_Os03g45800,
LOC_Os07g37960, LOC_Os03g42440, LOC_Os09g36890, LOC_Os02g33860, LOC_Os04g33480, LOC_Os01g47630, LOC_Os06g10320, LOC_Os06g42280, LOC_Os03g60520, LOC_Os01g04860, LOC_Os07g03190, LOC_Os09g02530, LOC_Os02g47140, LOC_Os02g43490, LOC_Os12g30560, LOC_Os10g40270, LOC_Os06g24370, LOC_Os11g38590, LOC_Os02g06880, LOC_Os03g07590, LOC_Os04g43050, LOC_Os04g38990, LOC_Os01g74440, LOC_Os11g46300, LOC_Os08g05880,
LOC_Os07g44940, LOC_Os03g05450, LOC_Os02g27960, LOC_Os02g35880, LOC_Os06g40020, LOC_Os04g42870, LOC_Os02g30100, LOC_Os11g17040, LOC_Os03g56670, LOC_Os02g55120, LOC_Os02g53835, LOC_Os07g26740, LOC_Os04g08060, LOC_Os09g25050, LOC_Os02g04110, LOC_Os01g52390, LOC_Os08g06270, LOC_Os10g40324, LOC_Os10g30100, LOC_Os01g36930, LOC_Os12g29350, LOC_Os10g30070, LOC_Os02g53110, LOC_Os03g61130, LOC_Os05g47830,
LOC_Os07g07709, LOC_Os06g38950, LOC_Os08g19310, LOC_Os08g31180, LOC_Os02g57470, LOC_Os05g35170, LOC_Os02g02100, LOC_Os02g43600, LOC_Os09g29420, LOC_Os01g47620, LOC_Os07g43310, LOC_Os03g27460, LOC_Os05g42230, LOC_Os07g01760, LOC_Os01g55720, LOC_Os09g32240, LOC_Os05g47630, LOC_Os05g42120, LOC_Os11g04330, LOC_Os07g36200, LOC_Os09g30190, LOC_Os11g09140, LOC_Os02g02950, LOC_Os08g06230, LOC_Os12g02880,
LOC_Os03g30160, LOC_Os07g45210, LOC_Os02g53340, LOC_Os06g08005, LOC_Os06g26270, LOC_Os12g32280, LOC_Os03g61330, LOC_Os04g51960, LOC_Os08g41350, LOC_Os01g25110, LOC_Os03g22430, LOC_Os04g28180, LOC_Os03g20970, LOC_Os02g10940, LOC_Os09g39370, LOC_Os06g06730, LOC_Os09g21670, LOC_Os02g24740, LOC_Os02g43010, LOC_Os12g34340, LOC_Os12g09080, LOC_Os03g11720, LOC_Os03g24200, LOC_Os03g64370, LOC_Os04g58790,
LOC_Os04g02560, LOC_Os01g50934, LOC_Os02g56770, LOC_Os02g37862, LOC_Os10g26730, LOC_Os09g07390, LOC_Os01g09460, LOC_Os10g08950, LOC_Os04g52580, LOC_Os05g41640, LOC_Os10g23840, LOC_Os06g09660, LOC_Os10g42500, LOC_Os12g34330, LOC_Os04g43164, LOC_Os04g43030, LOC_Os10g01060, LOC_Os01g54960, LOC_Os02g17850, LOC_Os07g41570, LOC_Os12g41930, LOC_Os05g01994, LOC_Os11g32280, LOC_Os01g57370, LOC_Os01g14960,
LOC_Os06g40570, LOC_Os12g31640, LOC_Os03g16460, LOC_Os12g32250, LOC_Os07g47300, LOC_Os11g30180, LOC_Os02g43020, LOC_Os07g14630, LOC_Os07g38900, LOC_Os03g32090, LOC_Os03g53510, LOC_Os11g05556, LOC_Os09g21250, LOC_Os07g37810, LOC_Os03g47930, LOC_Os08g11660, LOC_Os12g41715, LOC_Os02g03880, LOC_Os04g36050, LOC_Os07g18050, LOC_Os04g40900, LOC_Os02g02580, LOC_Os03g22700, LOC_Os09g34130, LOC_Os04g33980,
LOC_Os04g38480, LOC_Os01g03070, LOC_Os02g04260, LOC_Os06g41050, LOC_Os04g01600, LOC_Os11g04050, LOC_Os01g68545, LOC_Os01g64780, LOC_Os03g53730, LOC_Os04g48330, LOC_Os03g52940, LOC_Os05g16250, LOC_Os01g59720, LOC_Os01g09510, LOC_Os02g29400, LOC_Os04g47270, LOC_Os09g22550, LOC_Os12g38650, LOC_Os03g62070, LOC_Os01g42370, LOC_Os11g29400, LOC_Os02g58590, LOC_Os12g08220, LOC_Os05g06310, LOC_Os12g09290,
LOC_Os01g56990, LOC_Os10g41440, LOC_Os09g15320, LOC_Os01g67210, LOC_Os04g46380, LOC_Os09g27690, LOC_Os01g48770, LOC_Os03g27770, LOC_Os06g05080, LOC_Os06g08250, LOC_Os08g28870, LOC_Os04g32760, LOC_Os05g33230, LOC_Os02g05780, LOC_Os02g07060, LOC_Os01g40050, LOC_Os03g22570, LOC_Os02g15760, LOC_Os07g42770, LOC_Os02g07240, LOC_Os01g39136, LOC_Os02g28460, LOC_Os06g36760, LOC_Os05g34770, LOC_Os01g58750,
LOC_Os06g47350, LOC_Os07g48820, LOC_Os07g42800, LOC_Os02g33720, LOC_Os08g09110, LOC_Os02g07840, LOC_Os03g13190, LOC_Os06g44240, LOC_Os12g36980, LOC_Os09g30310, LOC_Os04g59030, LOC_Os02g51700, LOC_Os04g57370, LOC_Os09g15389, LOC_Os11g18890, LOC_Os04g39050, LOC_Os12g16320, LOC_Os06g05350, LOC_Os11g12590, LOC_Os07g10590, LOC_Os07g07320, LOC_Os11g01180, LOC_Os03g04169, LOC_Os03g01960, LOC_Os07g01930,
LOC_Os09g38400, LOC_Os03g60400, LOC_Os11g07480, LOC_Os03g56590, LOC_Os07g28800, ChrSy.fgenesh.gene.80, LOC_Os07g47370, LOC_Os08g25830, LOC_Os07g04530, LOC_Os06g49530, LOC_Os03g43420, LOC_Os07g46150, LOC_Os02g06400, ChrSy.fgenesh.gene.28, LOC_Os04g35090, LOC_Os06g07350, LOC_Os12g09280, LOC_Os03g57090, LOC_Os03g56400, LOC_Os02g50000, LOC_Os10g42950, LOC_Os11g06860, LOC_Os01g52880, LOC_Os01g73500, LOC_Os10g32300,
LOC_Os12g07140, LOC_Os08g34910, LOC_Os11g04060, LOC_Os01g51170, LOC_Os05g25070, LOC_Os03g08940, LOC_Os03g52620, LOC_Os03g37490, LOC_Os11g03410, LOC_Os02g04270, LOC_Os04g39770, LOC_Os01g37920, LOC_Os02g03760, LOC_Os02g58510, LOC_Os04g56320, LOC_Os11g06780, LOC_Os05g34040, LOC_Os04g58970, LOC_Os01g54870, LOC_Os04g31910, LOC_Os03g60950, LOC_Os01g57660, LOC_Os06g06420, LOC_Os11g11340, LOC_Os04g57190,
LOC_Os01g04600, LOC_Os12g37419, LOC_Os04g56654, LOC_Os06g05750, LOC_Os01g53060, LOC_Os01g73950, LOC_Os07g47350, LOC_Os01g59510, LOC_Os01g55740, LOC_Os05g50700, LOC_Os02g44900, LOC_Os12g36800, LOC_Os02g01560, LOC_Os06g39660, LOC_Os05g30790, LOC_Os07g49390, LOC_Os03g43410, LOC_Os05g40820, LOC_Os06g13090, LOC_Os04g52164, LOC_Os03g55770, LOC_Os04g11956, LOC_Os04g44670, LOC_Os12g41670, LOC_Os09g09450,
LOC_Os06g07390, LOC_Os08g02080, LOC_Os10g13800, LOC_Os07g05700, LOC_Os05g03620, LOC_Os03g17450, LOC_Os03g18690, LOC_Os06g40510, LOC_Os10g31864, LOC_Os09g28810, LOC_Os04g42280, LOC_Os02g44480, LOC_Os01g56420, LOC_Os03g62420, LOC_Os09g32440, LOC_Os01g27880, LOC_Os02g56000, LOC_Os10g39710, ChrUn.fgenesh.gene.85, LOC_Os05g06470, LOC_Os01g68030, LOC_Os02g10930, LOC_Os12g42560, LOC_Os01g53240, LOC_Os09g20560,
LOC_Os12g18140, LOC_Os01g66560, LOC_Os03g03700, LOC_Os09g28760, LOC_Os04g50212, LOC_Os08g22330, LOC_Os01g74190, LOC_Os07g15670, LOC_Os10g26660, LOC_Os02g49960, LOC_Os05g34170, LOC_Os01g58754, LOC_Os08g08740, LOC_Os02g07740, LOC_Os03g30870, LOC_Os08g02400, LOC_Os10g02980, LOC_Os11g27530, LOC_Os03g13750, LOC_Os02g36820, LOC_Os10g40540, LOC_Os11g31630, LOC_Os06g07060, LOC_Os04g35250, LOC_Os08g44960,
LOC_Os01g58220, LOC_Os04g45750, LOC_Os01g72220, LOC_Os03g63420, LOC_Os04g43690, LOC_Os12g01260, LOC_Os04g35300, LOC_Os08g38350, LOC_Os06g48750, LOC_Os03g08030, LOC_Os04g51792, LOC_Os04g35200, LOC_Os12g05430, LOC_Os11g20554, LOC_Os03g44820, LOC_Os04g24410, LOC_Os06g07210, LOC_Os01g61690, LOC_Os05g38040, LOC_Os03g02544, LOC_Os09g20020, LOC_Os08g44530, LOC_Os10g42540, LOC_Os09g08150, LOC_Os11g07070,
LOC_Os06g07160, LOC_Os06g16980, LOC_Os01g59090, LOC_Os09g36080, LOC_Os09g36820, LOC_Os03g15120, LOC_Os05g07900, LOC_Os10g35950, LOC_Os06g12940, LOC_Os05g11980, LOC_Os01g65940, LOC_Os08g06620, LOC_Os04g22060, LOC_Os05g05840, LOC_Os06g47570, LOC_Os05g46260, LOC_Os02g28465, LOC_Os03g24560, LOC_Os03g03760, LOC_Os12g01400, LOC_Os01g16100, LOC_Os01g13670, LOC_Os11g37930, LOC_Os11g10330, LOC_Os03g39370,
LOC_Os06g11330, LOC_Os04g40750, LOC_Os05g39520, LOC_Os08g14650, LOC_Os05g48422, LOC_Os06g51500, LOC_Os12g32374, LOC_Os02g42210, LOC_Os08g03460, LOC_Os01g42740, LOC_Os11g13940, LOC_Os09g32430, LOC_Os04g54490, LOC_Os12g01922, LOC_Os01g69210, LOC_Os01g68330, LOC_Os09g12600, LOC_Os06g30020, LOC_Os06g42824, LOC_Os07g47380, LOC_Os04g14370, LOC_Os02g11950, LOC_Os11g01390, LOC_Os01g15020, LOC_Os04g50090,
LOC_Os09g10620, LOC_Os04g34670, LOC_Os02g09540, LOC_Os01g13150, LOC_Os02g35170, LOC_Os05g09640, LOC_Os05g35800, LOC_Os12g43120, LOC_Os02g58500, LOC_Os08g37630, LOC_Os01g21990, LOC_Os06g30920, LOC_Os01g12464, LOC_Os10g27450, LOC_Os05g09360, LOC_Os05g10330, LOC_Os09g31482, LOC_Os02g44280, LOC_Os01g42710, LOC_Os04g02690, LOC_Os03g02730, LOC_Os04g51900, LOC_Os04g17700, LOC_Os03g05820, LOC_Os03g11890,
LOC_Os07g05190, LOC_Os01g55020, LOC_Os06g19730, LOC_Os06g44980, LOC_Os01g37850, LOC_Os01g56870, LOC_Os10g26700, LOC_Os08g44240, LOC_Os08g12850, LOC_Os05g50460, LOC_Os01g16230, LOC_Os02g32960, LOC_Os01g10940, LOC_Os04g40320, LOC_Os09g36590, LOC_Os03g25820, LOC_Os06g49490, LOC_Os02g56960, LOC_Os01g58470, LOC_Os03g19040, LOC_Os08g35060, LOC_Os03g37460, LOC_Os03g21419, LOC_Os01g49010, LOC_Os03g14270,
LOC_Os03g17920, LOC_Os03g60930, LOC_Os01g41600, LOC_Os03g14915, LOC_Os08g05540, LOC_Os12g33580, LOC_Os03g53880, LOC_Os12g06380, LOC_Os08g43410, LOC_Os02g21685, LOC_Os05g48290, LOC_Os05g01230, LOC_Os12g01574, LOC_Os09g24440, LOC_Os01g38660, LOC_Os09g24640, LOC_Os03g25450, LOC_Os10g40200, LOC_Os06g09830, LOC_Os11g01210, LOC_Os03g21220, LOC_Os04g54850, LOC_Os08g09940, LOC_Os04g40840, LOC_Os11g40390,
LOC_Os04g02570, LOC_Os03g14530, LOC_Os12g37400, LOC_Os07g32440, LOC_Os02g36860, LOC_Os06g39880, LOC_Os03g11660, LOC_Os05g05370, LOC_Os02g56210, LOC_Os08g27070, LOC_Os03g53270, LOC_Os04g50660, LOC_Os03g61340, LOC_Os12g37640, LOC_Os03g37140, LOC_Os09g35670, LOC_Os05g06320, LOC_Os01g65320, LOC_Os02g48680, LOC_Os07g39880, LOC_Os04g52850, LOC_Os03g24640, LOC_Os07g48790, LOC_Os04g08815, LOC_Os09g36950,
LOC_Os04g41050, LOC_Os01g66870, LOC_Os05g05500, LOC_Os02g22440, LOC_Os05g06790, LOC_Os03g06670, LOC_Os10g26670, LOC_Os06g50970, LOC_Os01g16340, LOC_Os03g03730, LOC_Os05g07050, LOC_Os04g01980, LOC_Os09g32200, LOC_Os04g33670, LOC_Os11g16420, LOC_Os02g51400, LOC_Os07g44190, LOC_Os07g19494, LOC_Os06g16680, LOC_Os11g34840, LOC_Os02g08120, ChrUn.fgenesh.gene.68, LOC_Os05g32170, LOC_Os08g29390, LOC_Os08g06330,
LOC_Os11g31120, LOC_Os05g48260, LOC_Os01g68440, LOC_Os03g37730, LOC_Os07g48570, LOC_Os10g42090, LOC_Os01g06470, LOC_Os04g36850, LOC_Os10g11340, LOC_Os02g12600, LOC_Os04g37690, LOC_Os04g18800, LOC_Os08g14220, LOC_Os02g55260, LOC_Os12g34380, LOC_Os11g39800, LOC_Os07g10610, LOC_Os01g59850, LOC_Os12g05620, LOC_Os01g09310, LOC_Os08g34270, LOC_Os02g36540, LOC_Os09g36430, LOC_Os02g33140, LOC_Os09g36982,
LOC_Os01g04020, LOC_Os08g02640, LOC_Os10g40060, LOC_Os03g44530, LOC_Os05g25560, LOC_Os12g40180, LOC_Os02g56219, LOC_Os09g36230, LOC_Os03g13760, LOC_Os02g52880, LOC_Os01g32710, LOC_Os08g36410, LOC_Os07g06610, LOC_Os04g04310, LOC_Os03g52280, LOC_Os02g57800, LOC_Os01g53460, LOC_Os01g43510, LOC_Os06g30230, LOC_Os02g56760, LOC_Os09g29750, LOC_Os01g56910, LOC_Os04g04030, LOC_Os08g09320, LOC_Os02g43380,
LOC_Os04g52180, LOC_Os03g56190, LOC_Os02g35580, LOC_Os02g33610, LOC_Os04g33300, LOC_Os04g19850, LOC_Os06g15995, LOC_Os02g46170, LOC_Os07g43540, LOC_Os06g36940, LOC_Os06g45660, LOC_Os02g55250, LOC_Os10g10280, LOC_Os11g41540, LOC_Os07g12640, LOC_Os03g20690, LOC_Os03g48904, LOC_Os09g25945, LOC_Os05g38390, LOC_Os03g61480, LOC_Os07g47530, LOC_Os12g21798, LOC_Os03g17520, LOC_Os04g55700, LOC_Os08g01770,
LOC_Os03g57870, LOC_Os03g39380, LOC_Os09g11300, LOC_Os01g60650, LOC_Os10g33770, LOC_Os02g13290, LOC_Os06g37190, LOC_Os02g32070, LOC_Os04g50760, LOC_Os03g19690, LOC_Os07g12320, LOC_Os03g46440, LOC_Os02g48340, LOC_Os07g39430, LOC_Os09g32190, LOC_Os02g38720, LOC_Os09g19880, LOC_Os03g56241, LOC_Os07g06460, LOC_Os12g39340, LOC_Os02g40430, LOC_Os02g24150, LOC_Os04g33280, LOC_Os03g20750, LOC_Os11g07500,
LOC_Os01g56930, LOC_Os03g42799, LOC_Os03g60360, LOC_Os06g41990, LOC_Os03g56320, LOC_Os03g46310, LOC_Os07g38290, LOC_Os09g38050, LOC_Os09g24570, LOC_Os08g16910, LOC_Os04g51680, LOC_Os03g21090, LOC_Os02g18620, LOC_Os06g11640

Regulon: LOC_Os07g47330 targets
Family: ERF
